Organism: Odontophorus gujanensis. Proteins placed by automatic annotation (unreviewed entries).

Member: thymidylate synthase (EC 2.1.1.45). Genes: Tyms (ODOGUJ_R03407, A0A7K9YSY3)
  dUMP + (6R)-5,10-methylene-5,6,7,8-tetrahydrofolate = 7,8-dihydrofolate + dTMP [RHEA:12104]

Pathway: dTTP biosynthesis (pyrimidine metabolism) in Odontophorus gujanensis.
